Organism: Arboricoccus pini. Proteins placed by automatic annotation (unreviewed entries).

Sub-pathway: (R)-lactate from methylglyoxal
Step 1 of 2: lactoylglutathione lyase (EC 4.4.1.5). Genes: SAMN07250955_11124 (A0A212RMZ5)
  (R)-S-lactoylglutathione = methylglyoxal + glutathione [RHEA:19069]
Step 2 of 2: hydroxyacylglutathione hydrolase (EC 3.1.2.6). Genes: gloB (SAMN07250955_11857, A0A212RZR5)
  an S-(2-hydroxyacyl)glutathione + H2O = a 2-hydroxy carboxylate + glutathione + H(+) [RHEA:21864]

Pathway: methylglyoxal degradation (secondary metabolite metabolism) in Arboricoccus pini.
